Glutathione metabolism - Candidatus Methylopumilus rimovensis
KEGG pathway mrk00480
Organism: Candidatus Methylopumilus rimovensis (Prokaryotes > Bacteria > Betaproteobacteria > Methylopumilus)
The steps and any description are KEGG's general ones. This genome's genes are matched to them by orthology.
Only part of this genome's gene assignments is listed here.
Class: Metabolism > Metabolism of other amino acids

Glutathione biosynthesis, glutamate => glutathione (module M00118, complete in this genome)
(1) L-Glutamate => gamma-L-Glutamyl-L-cysteine. ATP + L-Glutamate + L-Cysteine <=> ADP + Orthophosphate + gamma-L-Glutamyl-L-cysteine (R00894, EC 6.3.2.2). Catalysed by glutamate---cysteine ligase: gshA (FIT61_00645).
(2) gamma-L-Glutamyl-L-cysteine => Glutathione. ATP + gamma-L-Glutamyl-L-cysteine + Glycine <=> ADP + Orthophosphate + Glutathione (R00497, EC 6.3.2.3). Catalysed by glutathione synthase: gshB (FIT61_00640).

Further reactions
- Cys-Gly => Glycine + L-Cysteine. Cys-Gly + H2O <=> L-Cysteine + Glycine (R00899, EC 3.4.11.1). Catalysed by leucyl aminopeptidase: FIT61_06105.
- R-S-Cysteinylglycine => S-Substituted L-cysteine + Glycine. R-S-Cysteinylglycine + H2O <=> S-Substituted L-cysteine + Glycine (R04951, EC 3.4.11.1). Catalysed by leucyl aminopeptidase: FIT61_06105.
- NADP+ => NADPH. Isocitrate + NADP+ <=> 2-Oxoglutarate + CO2 + NADPH + H+ (R00267, EC 1.1.1.42). Catalysed by isocitrate dehydrogenase: FIT61_05020.
- NADP+ => NADPH. 6-Phospho-D-gluconate + NADP+ <=> D-Ribulose 5-phosphate + CO2 + NADPH + H+ (R01528, EC 1.1.1.44). Catalysed by 6-phosphogluconate dehydrogenase: gnd (FIT61_03995).
- NADP+ => NADPH. beta-D-Glucose 6-phosphate + NADP+ <=> D-Glucono-1,5-lactone 6-phosphate + NADPH + H+ (R02736, EC 1.1.1.363, 1.1.1.49). Catalysed by glucose-6-phosphate 1-dehydrogenase: zwf (FIT61_04000).

Modules complete in this genome
- Glutathione biosynthesis, glutamate => glutathione (M00118)
